# minor CHO metabolism > myo-inositol

Organism: Chlamydomonas reinhardtii
Source: MapMan bin assignment (MapMan 3, JGI v5.5)

minor CHO metabolism > myo-inositol > inositol phosphatase (4):
CHLRE_08g376100v5, CHLRE_02g109600v5, CHLRE_02g085900v5, CHLRE_17g723550v5

minor CHO metabolism > myo-inositol > poly-phosphatases;DNA (1):
CHLRE_07g352400v5

minor CHO metabolism > myo-inositol > inositol phosphatase;redox (1):
CHLRE_06g278202v5

minor CHO metabolism > myo-inositol > inositol phosphatase;minor CHO metabolism (1):
CHLRE_13g563550v5

minor CHO metabolism > myo-inositol > InsP synthases (1):
- CHLRE_03g180250v5 (uncharacterized protein)

minor CHO metabolism > myo-inositol > myo-inositol oxygenases (1):
- CHLRE_01g025850v5 (uncharacterized protein)

minor CHO metabolism > myo-inositol > InsP kinases (1):
CHLRE_12g555450v5

minor CHO metabolism > myo-inositol > inositol phosphatase;DNA (1):
- CHLRE_12g530050v5 (uncharacterized protein)

Identifier: 3.4
Parent bin: minor CHO metabolism
Child terms with annotated genes: minor CHO metabolism > myo-inositol > inositol phosphatase (4); minor CHO metabolism > myo-inositol > poly-phosphatases;DNA (1); minor CHO metabolism > myo-inositol > inositol phosphatase;redox (1); minor CHO metabolism > myo-inositol > inositol phosphatase;minor CHO metabolism (1); minor CHO metabolism > myo-inositol > InsP synthases (1); minor CHO metabolism > myo-inositol > myo-inositol oxygenases (1); minor CHO metabolism > myo-inositol > InsP kinases (1); minor CHO metabolism > myo-inositol > inositol phosphatase;DNA (1)
